Pyridoxal 5'-phosphate biosynthesis in Kitasatospora aureofaciens

Class: Cofactor biosynthesis. Proteins placed by automatic annotation (unreviewed entries).

Member: pyridoxal 5'-phosphate synthase (glutamine hydrolyzing) (EC 4.3.3.6). Genes: pdxS (HS99_0018925, A0A1E7NDI0)
  aldehydo-D-ribose 5-phosphate + D-glyceraldehyde 3-phosphate + L-glutamine = pyridoxal 5'-phosphate + L-glutamate + phosphate + 3 H2O + H(+) [RHEA:31507]
Member: pyridoxal 5'-phosphate synthase (glutamine hydrolyzing) (EC 4.3.3.6); glutaminase (EC 3.5.1.2). Genes: pdxT (HS99_0018930, A0A1E7NDY0)
  aldehydo-D-ribose 5-phosphate + D-glyceraldehyde 3-phosphate + L-glutamine = pyridoxal 5'-phosphate + L-glutamate + phosphate + 3 H2O + H(+) [RHEA:31507]
  L-glutamine + H2O = L-glutamate + NH4(+) [RHEA:15889]
